A KEGG organism pathway
Organism: Rahnella inusitata (Prokaryotes > Bacteria > Enterobacteria > Rahnella)
Genes are placed on KEGG's reference pathway by orthology. The organism may not use every step.

Genes:
recJ (I2123_05915): single-stranded-DNA-specific exonuclease RecJ [K07462; EC 3.1.-.-]
ssb (I2123_00005): single-stranded DNA-binding protein [K03111]
recF (I2123_02050): DNA replication/repair protein RecF [K03629]
recO (I2123_19075): DNA repair protein RecO [K03584]
recR (I2123_18500): recombination protein RecR [K06187]
recA (I2123_05430): recombinase RecA [K03553]
polA (I2123_01780): DNA polymerase I [K02335; EC 2.7.7.7]
ruvA (I2123_15190): Holliday junction branch migration protein RuvA [K03550]
ruvB (I2123_15185): Holliday junction branch migration DNA helicase RuvB [K03551; EC 5.6.2.4]
ruvC (I2123_15195): crossover junction endodeoxyribonuclease RuvC [K01159; EC 3.1.21.10]
recG (I2123_01700): ATP-dependent DNA helicase RecG [K03655; EC 5.6.2.4]
recB (I2123_06975): exodeoxyribonuclease V subunit beta [K03582; EC 3.1.11.5]
recC (I2123_06970): exodeoxyribonuclease V subunit gamma [K03583; EC 3.1.11.5]
recD (I2123_06980): exodeoxyribonuclease V subunit alpha [K03581; EC 3.1.11.5]
dnaE (I2123_06370): DNA polymerase III subunit alpha [K02337; EC 2.7.7.7]
dnaN (I2123_02045): DNA polymerase III subunit beta [K02338; EC 2.7.7.7]
dnaX (I2123_18510): DNA polymerase III subunit gamma/tau [K02343; EC 2.7.7.7]
holA (I2123_17710): DNA polymerase III subunit delta [K02340; EC 2.7.7.7]
holB (I2123_09495): DNA polymerase III subunit delta' [K02341; EC 2.7.7.7]
dnaQ (I2123_06615): DNA polymerase III subunit epsilon [K02342; EC 2.7.7.7]
I2123_07905: DNA polymerase III subunit theta [K02345; EC 2.7.7.7]
I2123_09840: DNA polymerase III subunit theta [K02345; EC 2.7.7.7]
I2123_24980: hypothetical protein [K02345; EC 2.7.7.7]
I2123_21055: DNA polymerase III subunit chi [K02339; EC 2.7.7.7]
I2123_20700: DNA polymerase III subunit psi [K02344; EC 2.7.7.7]
priA (I2123_01155): primosomal protein N' [K04066; EC 5.6.2.4]
priB (I2123_04285): primosomal replication protein N [K02686]
I2123_18530: primosomal replication protein [K04067]

This pathway is Homologous recombination - Rahnella inusitata.
KEGG pathway riu03440
Class: Genetic Information Processing > Replication and repair
